# Photosynthesis > photophosphorylation > photosystem II > PS-II complex > oxygen-evolving center (OEC) extrinsic components > component OEC23/PsbP

Organism: Cardamine hirsuta
Source: MapMan bin assignment (PLAZA 5.0)

Genes assigned to this bin (2):
- CARHR006360
- CARHR124260

Identifier: 1.1.1.2.2.2
Parent bin: Photosynthesis > photophosphorylation > photosystem II > PS-II complex > oxygen-evolving center (OEC) extrinsic components
